Regulon: PGSC0003DMG400040046 targets
Species: Solanum tuberosum
Database: PlantRegMap
Method: promoter motif matches that lie in conserved elements or pass the FunTFBS conservation filter

Targets with a functional binding site (FunTFBS) (278):
PGSC0003DMG400007372, PGSC0003DMG400018222, PGSC0003DMG400026955, PGSC0003DMG400040194, PGSC0003DMG402004569, PGSC0003DMG400015535, PGSC0003DMG400011056, PGSC0003DMG400027876, PGSC0003DMG400017402, PGSC0003DMG400012395, PGSC0003DMG400030366, PGSC0003DMG402016449, PGSC0003DMG400004416, PGSC0003DMG400009881, PGSC0003DMG400039813, PGSC0003DMG400045354, PGSC0003DMG400042597, PGSC0003DMG400023374, PGSC0003DMG400029421, PGSC0003DMG401019151, PGSC0003DMG400028594, PGSC0003DMG400034308, PGSC0003DMG400035437, PGSC0003DMG400013300, PGSC0003DMG400016394,
PGSC0003DMG400016393, PGSC0003DMG400038085, PGSC0003DMG400033581, PGSC0003DMG400031376, PGSC0003DMG400001315, PGSC0003DMG401012772, PGSC0003DMG402006305, PGSC0003DMG400001128, PGSC0003DMG400006083, PGSC0003DMG400023814, PGSC0003DMG400020249, PGSC0003DMG400007890, PGSC0003DMG400026214, PGSC0003DMG400023144, PGSC0003DMG400008913, PGSC0003DMG400030708, PGSC0003DMG400005147, PGSC0003DMG400005723, PGSC0003DMG401001724, PGSC0003DMG400031258, PGSC0003DMG400002143, PGSC0003DMG400016196, PGSC0003DMG400029275, PGSC0003DMG400012210, PGSC0003DMG400024574,
PGSC0003DMG400002304, PGSC0003DMG400013002, PGSC0003DMG400001614, PGSC0003DMG400018088, PGSC0003DMG401017464, PGSC0003DMG400027190, PGSC0003DMG400030646, PGSC0003DMG400020817, PGSC0003DMG401029631, PGSC0003DMG400017969, PGSC0003DMG401014396, PGSC0003DMG400037424, PGSC0003DMG400035515, PGSC0003DMG400028896, PGSC0003DMG400009208, PGSC0003DMG400034102, PGSC0003DMG400017913, PGSC0003DMG400027574, PGSC0003DMG400022698, PGSC0003DMG400016417, PGSC0003DMG400013237, PGSC0003DMG400039423, PGSC0003DMG400042538, PGSC0003DMG400020206, PGSC0003DMG400045449,
PGSC0003DMG400035883, PGSC0003DMG401013923, PGSC0003DMG400012253, PGSC0003DMG400017420, PGSC0003DMG400024554, PGSC0003DMG400025076, PGSC0003DMG401027166, PGSC0003DMG400017191, PGSC0003DMG400010911, PGSC0003DMG400029769, PGSC0003DMG400027560, PGSC0003DMG400026335, PGSC0003DMG400021405, PGSC0003DMG400008290, PGSC0003DMG400003860, PGSC0003DMG400029571, PGSC0003DMG400015516, PGSC0003DMG400006810, PGSC0003DMG400016337, PGSC0003DMG401008010, PGSC0003DMG400007558, PGSC0003DMG400020475, PGSC0003DMG402030866, PGSC0003DMG400007711, PGSC0003DMG400002597,
PGSC0003DMG400020508, PGSC0003DMG400014507, PGSC0003DMG401025318, PGSC0003DMG400017259, PGSC0003DMG400045063, PGSC0003DMG400008740, PGSC0003DMG400038752, PGSC0003DMG400027152, PGSC0003DMG400004966, PGSC0003DMG400010363, PGSC0003DMG400002992, PGSC0003DMG400024053, PGSC0003DMG401026419, PGSC0003DMG400041701, PGSC0003DMG400006329, PGSC0003DMG402016146, PGSC0003DMG403004568, PGSC0003DMG400026524, PGSC0003DMG402025869, PGSC0003DMG400043652, PGSC0003DMG400011548, PGSC0003DMG400029845, PGSC0003DMG400002899, PGSC0003DMG400015507, PGSC0003DMG400003001,
PGSC0003DMG400037543, PGSC0003DMG400005489, PGSC0003DMG400040510, PGSC0003DMG400035826, PGSC0003DMG400000133, PGSC0003DMG400012644, PGSC0003DMG400031074, PGSC0003DMG400012980, PGSC0003DMG400009010, PGSC0003DMG400018655, PGSC0003DMG400022219, PGSC0003DMG400027634, PGSC0003DMG400020269, PGSC0003DMG400000702, PGSC0003DMG400027849, PGSC0003DMG400013095, PGSC0003DMG400007975, PGSC0003DMG400032132, PGSC0003DMG400020258, PGSC0003DMG400019287, PGSC0003DMG400008259, PGSC0003DMG400027426, PGSC0003DMG400024008, PGSC0003DMG400027944, PGSC0003DMG400013634,
PGSC0003DMG400018280, PGSC0003DMG400011047, PGSC0003DMG400010893, PGSC0003DMG400016154, PGSC0003DMG400019832, PGSC0003DMG400023513, PGSC0003DMG400017233, PGSC0003DMG400011058, PGSC0003DMG400020256, PGSC0003DMG400025040, PGSC0003DMG400036402, PGSC0003DMG400027385, PGSC0003DMG400021318, PGSC0003DMG400021187, PGSC0003DMG401029222, PGSC0003DMG400031040, PGSC0003DMG400004510, PGSC0003DMG400010415, PGSC0003DMG400008170, PGSC0003DMG400033055, PGSC0003DMG400000820, PGSC0003DMG400030564, PGSC0003DMG400002502, PGSC0003DMG400035050, PGSC0003DMG400017516,
PGSC0003DMG400010077, PGSC0003DMG400038767, PGSC0003DMG400017344, PGSC0003DMG400005111, PGSC0003DMG400047186, PGSC0003DMG400015772, PGSC0003DMG400002777, PGSC0003DMG400000794, PGSC0003DMG400022819, PGSC0003DMG400027317, PGSC0003DMG402032495, PGSC0003DMG400031427, PGSC0003DMG400042837, PGSC0003DMG400045197, PGSC0003DMG400021777, PGSC0003DMG400037251, PGSC0003DMG400005971, PGSC0003DMG400009108, PGSC0003DMG402028588, PGSC0003DMG400012829, PGSC0003DMG400029793, PGSC0003DMG400011332, PGSC0003DMG400045576, PGSC0003DMG400026478, PGSC0003DMG400043095,
PGSC0003DMG400043645, PGSC0003DMG400023333, IPKA, PGSC0003DMG400004371, PGSC0003DMG400012496, PGSC0003DMG400008145, PGSC0003DMG401002551, PGSC0003DMG400012572, PGSC0003DMG401000105, PGSC0003DMG400037011, PGSC0003DMG400040010, PGSC0003DMG400022834, PGSC0003DMG400002741, PGSC0003DMG400016859, PGSC0003DMG400011166, PGSC0003DMG400016423, PGSC0003DMG400001620, PGSC0003DMG400015857, PGSC0003DMG400006782, PGSC0003DMG400016749, PGSC0003DMG400044375, PGSC0003DMG400030318, PGSC0003DMG400006954, PGSC0003DMG400040995, PGSC0003DMG400003978,
PGSC0003DMG401013075, PGSC0003DMG400013633, PGSC0003DMG400016205, PGSC0003DMG400018096, PGSC0003DMG400038556, PGSC0003DMG400016242, PGSC0003DMG401004125, PGSC0003DMG400026284, PGSC0003DMG401015202, PGSC0003DMG400006133, PGSC0003DMG400021387, PGSC0003DMG403027860, PGSC0003DMG400002676, PGSC0003DMG400000737, PGSC0003DMG400024658, PGSC0003DMG402011001, PGSC0003DMG400040650, PGSC0003DMG400001977, PGSC0003DMG400009887, PGSC0003DMG400035581, PGSC0003DMG400025296, PGSC0003DMG400025254, PGSC0003DMG400035592, PGSC0003DMG400029155, PGSC0003DMG402028319,
PGSC0003DMG400012453, PGSC0003DMG400004273, PGSC0003DMG400026032, PGSC0003DMG400011347, PGSC0003DMG400030598, PGSC0003DMG400016239, PGSC0003DMG400018517, PGSC0003DMG400019637, PGSC0003DMG400039752, PGSC0003DMG400023920, PGSC0003DMG400016959, PGSC0003DMG400029266, PGSC0003DMG400007281, PGSC0003DMG400014251, PGSC0003DMG400007078, PGSC0003DMG401024041, PGSC0003DMG400036902, PGSC0003DMG400025766, PGSC0003DMG400000457, PGSC0003DMG400023442, PGSC0003DMG400012966, PGSC0003DMG400030506, PGSC0003DMG400005795, PGSC0003DMG400000138, PGSC0003DMG400004704,
PGSC0003DMG400001363, PGSC0003DMG400012564, PGSC0003DMG400022559

Targets with a motif in a conserved element (327):
NAD(P)H:QR, orf103, PGSC0003DMG400000128, PGSC0003DMG400000164, PGSC0003DMG400000196, PGSC0003DMG400000210, PGSC0003DMG400000440, PGSC0003DMG400000521, PGSC0003DMG400000753, PGSC0003DMG400000818, PGSC0003DMG400000826, PGSC0003DMG400000939, PGSC0003DMG400001042, PGSC0003DMG400001084, PGSC0003DMG400001152, PGSC0003DMG400001153, PGSC0003DMG400001348, PGSC0003DMG400001447, PGSC0003DMG400001508, PGSC0003DMG400001549, PGSC0003DMG400001998, PGSC0003DMG400002124, PGSC0003DMG400002144, PGSC0003DMG400002190, PGSC0003DMG400002493,
PGSC0003DMG400002536, PGSC0003DMG400002552, PGSC0003DMG400002691, PGSC0003DMG400002716, PGSC0003DMG400002984, PGSC0003DMG400003294, PGSC0003DMG400003304, PGSC0003DMG400003715, PGSC0003DMG400003765, PGSC0003DMG400003874, PGSC0003DMG400003985, PGSC0003DMG400004028, PGSC0003DMG400004078, PGSC0003DMG400004556, PGSC0003DMG400004643, PGSC0003DMG400004673, PGSC0003DMG400004710, PGSC0003DMG400005039, PGSC0003DMG400005192, PGSC0003DMG400005351, PGSC0003DMG400005410, PGSC0003DMG400005614, PGSC0003DMG400005819, PGSC0003DMG400005838, PGSC0003DMG400005846,
PGSC0003DMG400005978, PGSC0003DMG400006051, PGSC0003DMG400006207, PGSC0003DMG400006483, PGSC0003DMG400006662, PGSC0003DMG400006705, PGSC0003DMG400006741, PGSC0003DMG400006752, PGSC0003DMG400006890, PGSC0003DMG400006959, PGSC0003DMG400007362, PGSC0003DMG400007434, PGSC0003DMG400007705, PGSC0003DMG400007731, PGSC0003DMG400007856, PGSC0003DMG400007990, PGSC0003DMG400007998, PGSC0003DMG400007999, PGSC0003DMG400008026, PGSC0003DMG400008052, PGSC0003DMG400008083, PGSC0003DMG400008253, PGSC0003DMG400008256, PGSC0003DMG400008289, PGSC0003DMG400008441,
PGSC0003DMG400008445, PGSC0003DMG400008567, PGSC0003DMG400008589, PGSC0003DMG400008908, PGSC0003DMG400008916, PGSC0003DMG400009111, PGSC0003DMG400009362, PGSC0003DMG400009430, PGSC0003DMG400009618, PGSC0003DMG400009779, PGSC0003DMG400009932, PGSC0003DMG400009936, PGSC0003DMG400009964, PGSC0003DMG400010000, PGSC0003DMG400010352, PGSC0003DMG400010377, PGSC0003DMG400010393, PGSC0003DMG400010826, PGSC0003DMG400010997, PGSC0003DMG400011089, PGSC0003DMG400011460, PGSC0003DMG400011465, PGSC0003DMG400011519, PGSC0003DMG400011658, PGSC0003DMG400011672,
PGSC0003DMG400012305, PGSC0003DMG400012480, PGSC0003DMG400012492, PGSC0003DMG400012528, PGSC0003DMG400012557, PGSC0003DMG400012687, PGSC0003DMG400012994, PGSC0003DMG400013008, PGSC0003DMG400013055, PGSC0003DMG400013436, PGSC0003DMG400013440, PGSC0003DMG400013659, PGSC0003DMG400014099, PGSC0003DMG400014214, PGSC0003DMG400014388, PGSC0003DMG400014547, PGSC0003DMG400014598, PGSC0003DMG400014616, PGSC0003DMG400014801, PGSC0003DMG400014809, PGSC0003DMG400014908, PGSC0003DMG400014966, PGSC0003DMG400015008, PGSC0003DMG400015153, PGSC0003DMG400015186,
PGSC0003DMG400015252, PGSC0003DMG400015273, PGSC0003DMG400015406, PGSC0003DMG400015479, PGSC0003DMG400015490, PGSC0003DMG400015542, PGSC0003DMG400015665, PGSC0003DMG400015909, PGSC0003DMG400016131, PGSC0003DMG400016144, PGSC0003DMG400016398, PGSC0003DMG400016465, PGSC0003DMG400016718, PGSC0003DMG400017181, PGSC0003DMG400017295, PGSC0003DMG400017522, PGSC0003DMG400017608, PGSC0003DMG400018389, PGSC0003DMG400018395, PGSC0003DMG400018564, PGSC0003DMG400018933, PGSC0003DMG400018971, PGSC0003DMG400019214, PGSC0003DMG400019272, PGSC0003DMG400019280,
PGSC0003DMG400019289, PGSC0003DMG400019297, PGSC0003DMG400019373, PGSC0003DMG400019378, PGSC0003DMG400019406, PGSC0003DMG400019408, PGSC0003DMG400019671, PGSC0003DMG400020140, PGSC0003DMG400020196, PGSC0003DMG400020504, PGSC0003DMG400020561, PGSC0003DMG400020657, PGSC0003DMG400021362, PGSC0003DMG400021603, PGSC0003DMG400021673, PGSC0003DMG400021741, PGSC0003DMG400021744, PGSC0003DMG400021895, PGSC0003DMG400021956, PGSC0003DMG400022024, PGSC0003DMG400022210, PGSC0003DMG400022213, PGSC0003DMG400022301, PGSC0003DMG400022634, PGSC0003DMG400022705,
PGSC0003DMG400022785, PGSC0003DMG400022845, PGSC0003DMG400022992, PGSC0003DMG400023058, PGSC0003DMG400023181, PGSC0003DMG400023424, PGSC0003DMG400023661, PGSC0003DMG400023742, PGSC0003DMG400023842, PGSC0003DMG400023884, PGSC0003DMG400024042, PGSC0003DMG400024449, PGSC0003DMG400024465, PGSC0003DMG400024543, PGSC0003DMG400024546, PGSC0003DMG400024575, PGSC0003DMG400024579, PGSC0003DMG400024599, PGSC0003DMG400024775, PGSC0003DMG400024794, PGSC0003DMG400024905, PGSC0003DMG400025069, PGSC0003DMG400025848, PGSC0003DMG400025865, PGSC0003DMG400025897,
PGSC0003DMG400026082, PGSC0003DMG400026170, PGSC0003DMG400026326, PGSC0003DMG400026336, PGSC0003DMG400026452, PGSC0003DMG400026759, PGSC0003DMG400026911, PGSC0003DMG400027316, PGSC0003DMG400027498, PGSC0003DMG400027635, PGSC0003DMG400027903, PGSC0003DMG400027945, PGSC0003DMG400027946, PGSC0003DMG400028012, PGSC0003DMG400028250, PGSC0003DMG400028273, PGSC0003DMG400028288, PGSC0003DMG400028379, PGSC0003DMG400028447, PGSC0003DMG400028462, PGSC0003DMG400028514, PGSC0003DMG400028533, PGSC0003DMG400028648, PGSC0003DMG400028842, PGSC0003DMG400029000,
PGSC0003DMG400029024, PGSC0003DMG400029168, PGSC0003DMG400029260, PGSC0003DMG400029343, PGSC0003DMG400029390, PGSC0003DMG400029411, PGSC0003DMG400029515, PGSC0003DMG400029561, PGSC0003DMG400029615, PGSC0003DMG400029701, PGSC0003DMG400029741, PGSC0003DMG400029837, PGSC0003DMG400029895, PGSC0003DMG400029939, PGSC0003DMG400030120, PGSC0003DMG400030258, PGSC0003DMG400030359, PGSC0003DMG400030421, PGSC0003DMG400030465, PGSC0003DMG400030480, PGSC0003DMG400030520, PGSC0003DMG400030524, PGSC0003DMG400030624, PGSC0003DMG400030665, PGSC0003DMG400030763,
PGSC0003DMG400030949, PGSC0003DMG400030992, PGSC0003DMG400031060, PGSC0003DMG400031086, PGSC0003DMG400031345, PGSC0003DMG400031371, PGSC0003DMG400031373, PGSC0003DMG400031460, PGSC0003DMG400031737, PGSC0003DMG400031814, PGSC0003DMG400033041, PGSC0003DMG400033046, PGSC0003DMG400033580, PGSC0003DMG400033870, PGSC0003DMG400035240, PGSC0003DMG400035320, PGSC0003DMG400035974, PGSC0003DMG400037639, PGSC0003DMG400037923, PGSC0003DMG400037972, PGSC0003DMG400039229, PGSC0003DMG400040535, PGSC0003DMG400041435, PGSC0003DMG400041678, PGSC0003DMG400042091,
PGSC0003DMG400042194, PGSC0003DMG400042954, PGSC0003DMG400043768, PGSC0003DMG400043876, PGSC0003DMG400044316, PGSC0003DMG400045005, PGSC0003DMG400045409, PGSC0003DMG400046413, PGSC0003DMG400046756, PGSC0003DMG400047089, PGSC0003DMG401000859, PGSC0003DMG401003606, PGSC0003DMG401005911, PGSC0003DMG401006177, PGSC0003DMG401006284, PGSC0003DMG401007274, PGSC0003DMG401009709, PGSC0003DMG401010692, PGSC0003DMG401011945, PGSC0003DMG401012957, PGSC0003DMG401014290, PGSC0003DMG401017555, PGSC0003DMG401017657, PGSC0003DMG401018785, PGSC0003DMG401020106,
PGSC0003DMG401021901, PGSC0003DMG401022150, PGSC0003DMG401022600, PGSC0003DMG401022784, PGSC0003DMG401025391, PGSC0003DMG401026306, PGSC0003DMG401027032, PGSC0003DMG401029257, PGSC0003DMG401029354, PGSC0003DMG401029595, PGSC0003DMG401030137, PGSC0003DMG401032203, PGSC0003DMG402001384, PGSC0003DMG402004944, PGSC0003DMG402005911, PGSC0003DMG402008288, PGSC0003DMG402008890, PGSC0003DMG402010073, PGSC0003DMG402012957, PGSC0003DMG402015259, PGSC0003DMG402018519, PGSC0003DMG402022117, PGSC0003DMG402030517, PGSC0003DMG402030647, PGSC0003DMG403005669,
PGSC0003DMG403005911, PGSC0003DMG403028564
